Pathway: O-Antigen nucleotide sugar biosynthesis - Aurantivibrio plasticivorans 4NK60-0013
KEGG pathway aplv00541
Organism: Aurantivibrio plasticivorans 4NK60-0013 (Prokaryotes > Bacteria > other Gammaproteobacteria > Cellvibrionales)
Genes are placed on KEGG's reference pathway by orthology. The organism may not use every step.
Only part of this genome's gene assignments is listed here.
Class: Metabolism > Glycan biosynthesis and metabolism

## Reactions
GDP-mannose => GDP-4-dehydro-6-deoxy-D-mannose. GDP-mannose <=> GDP-4-dehydro-6-deoxy-D-mannose + H2O (R00888, EC 4.2.1.47). Catalysed by GDPmannose 4,6-dehydratase: gmd_2 (NBRC116180_21730).
N-Acetyl-alpha-D-glucosamine 1-phosphate => UDP-N-acetyl-alpha-D-glucosamine. UTP + N-Acetyl-alpha-D-glucosamine 1-phosphate <=> Diphosphate + UDP-N-acetyl-alpha-D-glucosamine (R00416, EC 2.7.7.23). Catalysed by bifunctional UDP-N-acetylglucosamine pyrophosphorylase / glucosamine-1-phosphate N-acetyltransferase: glmU (NBRC116180_38800).
